Organism: Cryobacterium psychrophilum. Proteins placed by automatic annotation (unreviewed entries).

Member: aconitate hydratase (EC 4.2.1.3). Genes: E3T53_08560 (A0A4Y8KNC7)
  citrate = D-threo-isocitrate [RHEA:10336]
Member: methylisocitrate lyase (EC 4.1.3.30). Genes: prpB (E3T53_17130, A0A4Y8KI37)
  (2S,3R)-3-hydroxybutane-1,2,3-tricarboxylate = pyruvate + succinate [RHEA:16809]
Member: 3-isopropylmalate dehydratase (EC 4.2.1.33). Genes: leuC (E3T53_10070, A0A4Y8KMT8)
  (2R,3S)-3-isopropylmalate = (2S)-2-isopropylmalate [RHEA:32287]

Pathway: propanoate degradation (organic acid metabolism) in Cryobacterium psychrophilum.
